Organism: Phaseolus vulgaris
Source: CommonbeanCyc enzyme list, placed on PMN pathways by enzyme name (computationally predicted pathway/genome database)

Reactions in order:
1. GMP + H2O => guanosine + phosphate (EC 3.1.3.5)
   no enzyme is linked to this step in the database
2. guanosine + H2O => D-ribofuranose + guanine (EC 3.2.2.1)
   no enzyme is linked to this step in the database
3. H+ + H2O + guanine => xanthine + ammonium (EC 3.5.4.3)
   enzyme: guanine deaminase, encoded by Phvul.009G220800, Phvul.003G124100, Phvul.007G185600
4. xanthine + NAD+ + H2O <=> urate + NADH + H+ (EC 1.17.1.4)
   enzyme: xanthine:NAD+ oxidoreductase, encoded by Phvul.L009543
5. H+ + H2O + guanosine => ammonium + xanthosine (EC 3.5.4.15)
   no enzyme is linked to this step in the database
   follows step 1
6. xanthosine + H2O => D-ribofuranose + xanthine (EC 3.2.2.1)
   no enzyme is linked to this step in the database
7. H+ + AMP + H2O => IMP + ammonium (EC 3.5.4.17, 3.5.4.6)
   enzyme: AMP deaminase, encoded by Phvul.003G070600, Phvul.010G078200
8. IMP + H2O + NAD+ <=> XMP + NADH + H+ (EC 1.1.1.205)
   enzyme: inosine 5'-monophosphate dehydrogenase, encoded by Phvul.005G048700
9. XMP + H2O => xanthosine + phosphate (EC 3.1.3.5)
   no enzyme is linked to this step in the database
10. IMP + H2O => inosine + phosphate (EC 3.1.3.99, 3.1.3.5)
   no enzyme is linked to this step in the database
   follows step 7
11. inosine + H2O => D-ribofuranose + hypoxanthine (EC 3.2.2.2)
   enzyme: inosine nucleosidase, encoded by Phvul.006G159400, Phvul.001G188700, Phvul.003G000600, Phvul.003G099100
12. hypoxanthine + NAD+ + H2O => xanthine + NADH + H+ (EC 1.17.1.4)
   enzyme: hypoxanthine hydroxylase, encoded by Phvul.L009543

Genes (11): Phvul.009G220800, Phvul.003G124100, Phvul.007G185600, Phvul.L009543, Phvul.003G070600, Phvul.010G078200, Phvul.005G048700, Phvul.006G159400, Phvul.001G188700, Phvul.003G000600, Phvul.003G099100

The pathway described above is: purine nucleotides degradation I (plants)

Identifier: PWY-5044
Synonyms: purine nucleotide catabolism (aerobic)
Pathway class: Purine Nucleotide Degradation
Sub-pathways: superpathway of guanosine nucleotides degradation (plants); adenosine nucleotides degradation I
Linked pathways: urate -> urate conversion to allantoin I
Evidence in the reference record: curator inference

Summary (from the reference record of this pathway):
In most plants, purine nucleotides are completely degraded to CO2 and ammonia via the ureides (S)-(+)-allantoin and allantoate. This degradation proceeds via the intermediates xanthine and urate. The initial step of AMP degradation is the conversion of AMP to IMP, which is converted to xanthine in two alternative routes, via xanthosine or hypoxanthine. The initial step of GMP degradation is the conversion of GMP to guanosine, which is also degraded to xanthine in two ways, via guanine or xanthosine. Studies in tea leaves and cultured Catharanthus roseus cells showed that guanosine deaminase activity was much higher than that of guanine deaminase. It indicates the degradation pathway of GMP via xanthosine is likely to be the major route. Xanthine is then converted to urate by xanthine dehydrogenase [PMID 14726515]. The product of this pathway, urate, is converted to to (S)-(+)-allantoin as described in urate degradation to allantoin I. The plant pathway is very similar to that found in mammals. However, mammals do not have the enzyme guanosine deaminase (EC 3.5.4.15) [PMID 14725335] (see purine nucleotides degradation II (aerobic)).
